Organism: Paucilactobacillus suebicus DSM 5007 = KCTC 3549. Proteins placed by automatic annotation (unreviewed entries).

Member: maltose epimerase (EC 5.1.3.21). Genes: FD16_GL001741 (A0A0R1WBT7)
  alpha-maltose = beta-maltose [RHEA:21228]

Pathway: hexose metabolism (carbohydrate metabolism) in Paucilactobacillus suebicus DSM 5007 = KCTC 3549.
